Ether lipid biosynthesis in Opisthocomus hoazin

Class: Glycerolipid metabolism. Proteins placed by automatic annotation (unreviewed entries).

Member: alkylglycerone-phosphate synthase (EC 2.5.1.26). Genes: N306_04025 (A0A091W455)
  a long chain fatty alcohol + a 1-acylglycerone 3-phosphate = a 1-O-alkylglycerone 3-phosphate + a long-chain fatty acid + H(+) [RHEA:36171]
  1-hexadecanoylglycerone 3-phosphate + hexadecan-1-ol = 1-O-hexadecylglycerone 3-phosphate + hexadecanoate + H(+) [RHEA:40659]
  1-hexadecanoylglycerone 3-phosphate + a long-chain fatty acid = a 1-acylglycerone 3-phosphate + hexadecanoate [RHEA:40727]
